Organism: Miscanthus lutarioriparius. Proteins placed by automatic annotation (unreviewed entries).

Sub-pathway: (S)-lactate from pyruvate
Step 1 of 1: L-lactate dehydrogenase (EC 1.1.1.27). Genes: NCGR_LOCUS32635 (A0A811PV77), NCGR_LOCUS32636 (A0A811PY65), NCGR_LOCUS32634 (A0A811PYJ6), NCGR_LOCUS32637 (A0A811PYT0), NCGR_LOCUS35963 (A0A811Q6I5), NCGR_LOCUS35962 (A0A811Q9Q7), NCGR_LOCUS65766 (A0A811SFT8), NCGR_LOCUS65768 (A0A811SFU0), NCGR_LOCUS65764 (A0A811SL30), NCGR_LOCUS65765 (A0A811SLC8), NCGR_LOCUS65767 (A0A811SMB5)
  (S)-lactate + NAD(+) = pyruvate + NADH + H(+) [RHEA:23444]

Pathway: pyruvate fermentation to lactate (fermentation) in Miscanthus lutarioriparius.
